Nucleotide Metabolism in Pseudooceanicola nitratireducens DSM 29619
Subsystem of EMBL GEMs Pseudooceanicola nitratireducens DSM 29619, a genome-scale metabolic model of Pseudooceanicola nitratireducens DSM 29619. It holds 3 reactions and 4 genes.
The model file names no subsystems; reactions are grouped by the subsystem or pathway that their identifiers have in BiGG, VMH, KEGG or MetaCyc, so a group may be only a fragment of its pathway.

1. Adenylate kinase (Inorganic triphosphate) (ADK2), EC 2.7.4.3
   AMP + Inorganic triphosphate <-> ADP + Diphosphate  (cytosol)
   Genes: WP_093453141.1

2. CTP synthase  NH3 (CTPS1), EC 6.3.4.2
   ATP + Ammonium + UTP -> ADP + CTP + 2 H+ + Phosphate  (cytosol)
   Genes: WP_093445774.1 or WP_093447701.1

3. 5-Methylcytosine aminohydrolase (MCSNAH), EC 3.5.4.1
   H+ + H2O + 5-Methylcytosine <-> Ammonium + Thymine  (cytosol)
   Genes: HF934_RS14660 [WP_093446344_1]

Genes: WP_093453141.1, WP_093445774.1, WP_093447701.1, HF934_RS14660